Severe drought

Organism: Oryza minuta
Source: Plant Reactome R-OMI-9928831

Inferred computationally, by protein orthology, from the curated rice pathway; names of forms and residue numbers follow that pathway's proteins.

Part of: Flowering under drought stress

Steps (the source gives no order):

(1) Expression of Ehd1
Outputs: Homologues of Ehd1
Location: nucleoplasm
Where:
  Homologues of Ehd1 = any of MiLcomp137814_c0_seq7, MiLcomp137814_c0_seq2, MiLcomp137814_c0_seq3, MiLcomp142301_c0_seq5, MiLcomp137814_c0_seq11, MiLcomp128874_c0_seq1, MiLcomp142886_c0_seq3, MiLcomp137814_c0_seq4, MiLcomp100336_c0_seq1, MiLcomp137814_c0_seq14, MiLcomp137814_c0_seq1, MiLcomp137814_c0_seq5, MiLcomp137814_c0_seq15, MiLcomp137814_c0_seq12, MiLcomp128610_c0_seq1, MiLcomp137814_c0_seq13, MiLcomp143168_c0_seq6, MiLcomp137814_c0_seq10, MiLcomp137814_c0_seq8, MiLcomp142301_c0_seq6, MiLcomp137814_c0_seq9, MiLcomp137814_c0_seq6, MiLcomp96046_c0_seq1

(2) Translocation of RCN:14-3-3 tetramer
Inputs: RCN:14-3-3 tetramer [cytosol]
Outputs: RCN:14-3-3 tetramer [nucleoplasm]
Where:
  RCN:14-3-3 tetramer = complex of 2 Homologues of 14-3-3 (LOC_Os03g50290), 2 Ghost homologue of RCN1
  Homologues of 14-3-3 (LOC_Os03g50290) = any of MiLcomp139450_c0_seq3, MiLcomp138367_c0_seq5, MiLcomp139450_c0_seq1, MiLcomp139734_c0_seq1, MiLcomp138367_c0_seq4, MiLcomp139734_c0_seq2, MiLcomp138367_c0_seq1, MiLcomp139734_c0_seq3, MiLcomp138367_c0_seq6, MiLcomp138367_c0_seq2, MiLcomp138367_c0_seq3, MiLcomp139450_c0_seq2

Participating genes (35): MiLcomp100336_c0_seq1, MiLcomp128610_c0_seq1, MiLcomp128874_c0_seq1, MiLcomp137814_c0_seq1, MiLcomp137814_c0_seq10, MiLcomp137814_c0_seq11, MiLcomp137814_c0_seq12, MiLcomp137814_c0_seq13, MiLcomp137814_c0_seq14, MiLcomp137814_c0_seq15, MiLcomp137814_c0_seq2, MiLcomp137814_c0_seq3, MiLcomp137814_c0_seq4, MiLcomp137814_c0_seq5, MiLcomp137814_c0_seq6, MiLcomp137814_c0_seq7, MiLcomp137814_c0_seq8, MiLcomp137814_c0_seq9, MiLcomp138367_c0_seq1, MiLcomp138367_c0_seq2, MiLcomp138367_c0_seq3, MiLcomp138367_c0_seq4, MiLcomp138367_c0_seq5, MiLcomp138367_c0_seq6, MiLcomp139450_c0_seq1, MiLcomp139450_c0_seq2, MiLcomp139450_c0_seq3, MiLcomp139734_c0_seq1, MiLcomp139734_c0_seq2, MiLcomp139734_c0_seq3, MiLcomp142301_c0_seq5, MiLcomp142301_c0_seq6, MiLcomp142886_c0_seq3, MiLcomp143168_c0_seq6, MiLcomp96046_c0_seq1